Isoleucine, leucine, valine biosynthesis in Chordicoccus furentiruminis MP1D12

Genome GCF_019355395.1 (Clostridia); 10 of 11 orthologous groups present.

- IlvA, Threonine deaminase (COG1171; EC 4.3.1.19): G4C92_RS10765 (WP_274939844.1, 415 aa), G4C92_RS14790 (WP_274940581.1, 403 aa)
- IlvB, Acetolactate synthase large subunit (COG0028; EC 2.2.1.6): G4C92_RS03130 (WP_274941148.1, 615 aa), G4C92_RS08995 (WP_274939530.1, 554 aa), G4C92_RS10615 (WP_274939814.1, 539 aa), G4C92_RS14825 (WP_274940588.1, 558 aa)
- IlvH, Acetolactate synthase small subunit (COG0440; EC 2.2.1.6): G4C92_RS10620 (WP_274939815.1, 157 aa), G4C92_RS14315 (WP_274942026.1, 165 aa)
- IlvC, Ketol-acid reductoisomerase (COG0059; EC 1.1.1.86): G4C92_RS14320 (WP_274940494.1, 340 aa)
- IlvD, Dihydroxyacid dehydratase (COG0129; EC 4.2.1.9): G4C92_RS14820 (WP_274940587.1, 556 aa)
- LeuA, Isopropylmalate synthase (COG0119; EC 2.3.3.13): G4C92_RS00825 (WP_274940744.1, 551 aa)
- LeuC, 3-isopropylmalate dehydratase large subunit (COG0065; EC 4.2.1.33): G4C92_RS14330 (WP_274940496.1, 422 aa)
- LeuD, 3-isopropylmalate dehydratase small subunit (COG0066; EC 4.2.1.33): G4C92_RS14335 (WP_274940497.1, 162 aa)
- IlvE, Branched-chain amino acid aminotransferase (COG0115; EC 2.6.1.42): G4C92_RS01250 (WP_274940820.1, 339 aa)
- AspB, Alanine aminotransferase (COG0436; EC 2.6.1.2): G4C92_RS01560 (WP_274940881.1, 404 aa), G4C92_RS01590 (WP_274940887.1, 398 aa), G4C92_RS09450 (WP_274939616.1, 390 aa), G4C92_RS14535 (WP_274940536.1, 408 aa)
Not found in this genome: TyrB (COG1448)
